# RNA processing > organelle machinery > pre-RNA splicing > plastidial RNA splicing > CFM-type splicing factor families > splicing factor (CRS1)

Organism: Beta vulgaris subsp. vulgaris
Source: MapMan bin assignment (MapMan store resource 534)

Genes assigned to this bin (1):
- bv2_027050_tseg

Identifier: 16.6.1.1.1.1
Parent bin: RNA processing > organelle machinery > pre-RNA splicing > plastidial RNA splicing > CFM-type splicing factor families
